Organism: Enterococcus columbae DSM 7374 = ATCC 51263. Proteins placed by automatic annotation (unreviewed entries).

Sub-pathway: (4-hydroxyphenyl)pyruvate from prephenate (NAD(+) route)
Step 1 of 1: prephenate dehydrogenase (EC 1.3.1.12). Genes: I568_01136 (S0KIG2)
  prephenate + NAD(+) = 3-(4-hydroxyphenyl)pyruvate + CO2 + NADH [RHEA:13869]

Pathway: L-tyrosine biosynthesis (amino-acid biosynthesis) in Enterococcus columbae DSM 7374 = ATCC 51263.
